1,6-anhydro-N-acetylmuramate degradation in Alteromonas confluentis

Class: Amino-sugar metabolism. Proteins placed by automatic annotation (unreviewed entries).

Member: anhydro-N-acetylmuramic acid kinase (EC 2.7.1.170). Genes: anmK (BFC18_02830, A0A1E7ZG58)
  1,6-anhydro-N-acetyl-beta-muramate + ATP + H2O = N-acetyl-D-muramate 6-phosphate + ADP + H(+) [RHEA:24952]
Member: N-acetylmuramic acid 6-phosphate etherase (EC 4.2.1.126). Genes: murQ (BFC18_17175, A0A1E7Z8M1)
  N-acetyl-D-muramate 6-phosphate + H2O = N-acetyl-D-glucosamine 6-phosphate + (R)-lactate [RHEA:26410]
